A KEGG organism pathway
Organism: Sinorhizobium alkalisoli (Prokaryotes > Bacteria > Alphaproteobacteria > Sinorhizobium)
Projected from a reference pathway through KEGG orthologs, so not all of it need apply to this organism.

Reaction sequence 1 (genes listed for only part of it)
Step 1: Palmitoyl-CoA => trans-Hexadec-2-enoyl-CoA. Palmitoyl-CoA + FAD <=> trans-Hexadec-2-enoyl-CoA + FADH2 (R01279, EC 1.3.8.7). Catalysed by acyl-CoA dehydrogenase: EKH55_2237.
Step 2: trans-Hexadec-2-enoyl-CoA <=> (S)-3-Hydroxyhexadecanoyl-CoA. (S)-3-Hydroxyhexadecanoyl-CoA <=> trans-Hexadec-2-enoyl-CoA + H2O (R04738, EC 4.2.1.17). Catalysed by enoyl-CoA hydratase: EKH55_3613; 3-hydroxyacyl-CoA dehydrogenase / enoyl-CoA hydratase / 3-hydroxybutyryl-CoA epimerase: EKH55_0138.
Step 3: (S)-3-Hydroxyhexadecanoyl-CoA <=> 3-Oxopalmitoyl-CoA. (S)-3-Hydroxyhexadecanoyl-CoA + NAD+ <=> 3-Oxopalmitoyl-CoA + NADH + H+ (R04737, EC 1.1.1.35). Catalysed by 3-hydroxyacyl-CoA dehydrogenase / enoyl-CoA hydratase / 3-hydroxybutyryl-CoA epimerase: EKH55_0138; 3-hydroxyacyl-CoA dehydrogenase: EKH55_1588, EKH55_4861.
Step 4: 3-Oxopalmitoyl-CoA <=> Tetradecanoyl-CoA + Acetyl-CoA. Reaction R03991. No gene is listed for this step.
Step 5: Tetradecanoyl-CoA => trans-Tetradec-2-enoyl-CoA. Tetradecanoyl-CoA + FAD <=> trans-Tetradec-2-enoyl-CoA + FADH2 (R03990, EC 1.3.8.7). Catalysed by acyl-CoA dehydrogenase: EKH55_2237.
Step 6: trans-Tetradec-2-enoyl-CoA <=> (S)-3-Hydroxytetradecanoyl-CoA. (S)-3-Hydroxytetradecanoyl-CoA <=> trans-Tetradec-2-enoyl-CoA + H2O (R04740, EC 4.2.1.17). Catalysed by enoyl-CoA hydratase: EKH55_3613; 3-hydroxyacyl-CoA dehydrogenase / enoyl-CoA hydratase / 3-hydroxybutyryl-CoA epimerase: EKH55_0138.
Step 7: (S)-3-Hydroxytetradecanoyl-CoA <=> 3-Oxotetradecanoyl-CoA. (S)-3-Hydroxytetradecanoyl-CoA + NAD+ <=> 3-Oxotetradecanoyl-CoA + NADH (R04739, EC 1.1.1.35). Catalysed by 3-hydroxyacyl-CoA dehydrogenase / enoyl-CoA hydratase / 3-hydroxybutyryl-CoA epimerase: EKH55_0138; 3-hydroxyacyl-CoA dehydrogenase: EKH55_1588, EKH55_4861.
Step 8: 3-Oxotetradecanoyl-CoA <=> Lauroyl-CoA + Acetyl-CoA. Reaction R03858. No gene is listed for this step.
Step 9: Lauroyl-CoA => 2-trans-Dodecenoyl-CoA. Lauroyl-CoA + FAD <=> 2-trans-Dodecenoyl-CoA + FADH2 (R03857, EC 1.3.8.7). Catalysed by acyl-CoA dehydrogenase: EKH55_2237.
Step 10: 2-trans-Dodecenoyl-CoA <=> (S)-3-Hydroxydodecanoyl-CoA. (S)-3-Hydroxydodecanoyl-CoA <=> 2-trans-Dodecenoyl-CoA + H2O (R04170, EC 4.2.1.17). Catalysed by enoyl-CoA hydratase: EKH55_3613; 3-hydroxyacyl-CoA dehydrogenase / enoyl-CoA hydratase / 3-hydroxybutyryl-CoA epimerase: EKH55_0138.
Step 11: (S)-3-Hydroxydodecanoyl-CoA <=> 3-Oxododecanoyl-CoA. (S)-3-Hydroxydodecanoyl-CoA + NAD+ <=> 3-Oxododecanoyl-CoA + NADH + H+ (R04741, EC 1.1.1.35). Catalysed by 3-hydroxyacyl-CoA dehydrogenase / enoyl-CoA hydratase / 3-hydroxybutyryl-CoA epimerase: EKH55_0138; 3-hydroxyacyl-CoA dehydrogenase: EKH55_1588, EKH55_4861.
Step 12: 3-Oxododecanoyl-CoA <=> Decanoyl-CoA + Acetyl-CoA. Reaction R04742. No gene is listed for this step.
Step 13: Decanoyl-CoA => trans-Dec-2-enoyl-CoA. Decanoyl-CoA + FAD <=> trans-Dec-2-enoyl-CoA + FADH2 (R04754, EC 1.3.8.7). Catalysed by acyl-CoA dehydrogenase: EKH55_2237.
Step 14: trans-Dec-2-enoyl-CoA <=> (S)-Hydroxydecanoyl-CoA. (S)-Hydroxydecanoyl-CoA <=> trans-Dec-2-enoyl-CoA + H2O (R04744, EC 4.2.1.17). Catalysed by enoyl-CoA hydratase: EKH55_3613; 3-hydroxyacyl-CoA dehydrogenase / enoyl-CoA hydratase / 3-hydroxybutyryl-CoA epimerase: EKH55_0138.
Step 15: (S)-Hydroxydecanoyl-CoA <=> 3-Oxodecanoyl-CoA. (S)-Hydroxydecanoyl-CoA + NAD+ <=> 3-Oxodecanoyl-CoA + NADH + H+ (R04743, EC 1.1.1.35). Catalysed by 3-hydroxyacyl-CoA dehydrogenase: EKH55_1588, EKH55_4861.
Step 16: 3-Oxodecanoyl-CoA <=> Octanoyl-CoA + Acetyl-CoA. Reaction R03778. No gene is listed for this step.
Step 17: Octanoyl-CoA => trans-Oct-2-enoyl-CoA. Octanoyl-CoA + FAD <=> trans-Oct-2-enoyl-CoA + FADH2 (R03777, EC 1.3.8.7). Catalysed by acyl-CoA dehydrogenase: EKH55_2237.
Step 18: trans-Oct-2-enoyl-CoA <=> (S)-3-Hydroxyoctanoyl-CoA. (S)-3-Hydroxyoctanoyl-CoA <=> trans-Oct-2-enoyl-CoA + H2O (R04746, EC 4.2.1.17). Catalysed by enoyl-CoA hydratase: EKH55_3613; 3-hydroxyacyl-CoA dehydrogenase / enoyl-CoA hydratase / 3-hydroxybutyryl-CoA epimerase: EKH55_0138.
Step 19: (S)-3-Hydroxyoctanoyl-CoA <=> 3-Oxooctanoyl-CoA. (S)-3-Hydroxyoctanoyl-CoA + NAD+ <=> 3-Oxooctanoyl-CoA + NADH + H+ (R04745, EC 1.1.1.35). Catalysed by 3-hydroxyacyl-CoA dehydrogenase / enoyl-CoA hydratase / 3-hydroxybutyryl-CoA epimerase: EKH55_0138; 3-hydroxyacyl-CoA dehydrogenase: EKH55_1588, EKH55_4861.
Step 20: 3-Oxooctanoyl-CoA <=> Hexanoyl-CoA + Acetyl-CoA. Reaction R04747. No gene is listed for this step.
Step 21: Hexanoyl-CoA => trans-Hex-2-enoyl-CoA. Hexanoyl-CoA + FAD <=> trans-Hex-2-enoyl-CoA + FADH2 (R04751, EC 1.3.8.7). Catalysed by acyl-CoA dehydrogenase: EKH55_2237.
Step 22: trans-Hex-2-enoyl-CoA <=> (S)-Hydroxyhexanoyl-CoA. (S)-Hydroxyhexanoyl-CoA <=> trans-Hex-2-enoyl-CoA + H2O (R04749, EC 4.2.1.17). Catalysed by enoyl-CoA hydratase: EKH55_3613; 3-hydroxyacyl-CoA dehydrogenase / enoyl-CoA hydratase / 3-hydroxybutyryl-CoA epimerase: EKH55_0138.
Step 23: (S)-Hydroxyhexanoyl-CoA <=> 3-Oxohexanoyl-CoA. (S)-Hydroxyhexanoyl-CoA + NAD+ <=> 3-Oxohexanoyl-CoA + NADH + H+ (R04748, EC 1.1.1.35). Catalysed by 3-hydroxyacyl-CoA dehydrogenase / enoyl-CoA hydratase / 3-hydroxybutyryl-CoA epimerase: EKH55_0138; 3-hydroxyacyl-CoA dehydrogenase: EKH55_1588, EKH55_4861.
Step 24: 3-Oxohexanoyl-CoA <=> Butanoyl-CoA + Acetyl-CoA. Acetyl-CoA + Butanoyl-CoA <=> CoA + 3-Oxohexanoyl-CoA (R01177, EC 2.3.1.9). Catalysed by acetyl-CoA C-acetyltransferase: EKH55_0139, EKH55_0500, EKH55_2889, EKH55_3193.
Step 25: Butanoyl-CoA => Crotonoyl-CoA. Butanoyl-CoA + FAD <=> FADH2 + Crotonoyl-CoA (R01175, EC 1.3.8.7). Catalysed by acyl-CoA dehydrogenase: EKH55_2237.
Step 26: Crotonoyl-CoA <=> (S)-3-Hydroxybutanoyl-CoA. (S)-3-Hydroxybutanoyl-CoA <=> Crotonoyl-CoA + H2O (R03026, EC 4.2.1.17). Catalysed by enoyl-CoA hydratase: EKH55_3613; 3-hydroxyacyl-CoA dehydrogenase / enoyl-CoA hydratase / 3-hydroxybutyryl-CoA epimerase: EKH55_0138.
Step 27: (S)-3-Hydroxybutanoyl-CoA <=> Acetoacetyl-CoA. (S)-3-Hydroxybutanoyl-CoA + NAD+ <=> Acetoacetyl-CoA + NADH + H+ (R01975, EC 1.1.1.35). Catalysed by 3-hydroxyacyl-CoA dehydrogenase / enoyl-CoA hydratase / 3-hydroxybutyryl-CoA epimerase: EKH55_0138; 3-hydroxyacyl-CoA dehydrogenase: EKH55_1588, EKH55_4861.
Step 28: Acetoacetyl-CoA <=> Acetyl-CoA. 2 Acetyl-CoA <=> CoA + Acetoacetyl-CoA (R00238, EC 2.3.1.9). Catalysed by acetyl-CoA C-acetyltransferase: EKH55_0139, EKH55_0500, EKH55_2889, EKH55_3193.

Further reactions
- Hexadecanoic acid <=> Palmitoyl-CoA. ATP + Hexadecanoic acid + CoA <=> AMP + Palmitoyl-CoA + Diphosphate (R01280, EC 6.2.1.3). Catalysed by long-chain-fatty-acid---CoA ligase: EKH55_0107.
- (S)-3-Hydroxybutanoyl-CoA <=> (R)-3-Hydroxybutanoyl-CoA (R03276, EC 5.1.2.3). Catalysed by 3-hydroxyacyl-CoA dehydrogenase / enoyl-CoA hydratase / 3-hydroxybutyryl-CoA epimerase: EKH55_0138.
- Glutaryl-CoA => Crotonoyl-CoA. Glutaryl-CoA + FAD <=> FADH2 + Crotonoyl-CoA + CO2 (R02487, EC 1.3.8.6). Catalysed by glutaryl-CoA dehydrogenase: EKH55_4365.
- Primary alcohol <=> Aldehyde. Primary alcohol + NAD+ <=> Aldehyde + NADH + H+ (R00623, EC 1.1.1.1). Catalysed by alcohol dehydrogenase: EKH55_0599; S-(hydroxymethyl)glutathione dehydrogenase / alcohol dehydrogenase: EKH55_1161, EKH55_5701; alcohol dehydrogenase, propanol-preferring: EKH55_0378, EKH55_5442.
- Aldehyde <=> Fatty acid. Aldehyde + NAD+ + H2O <=> Fatty acid + NADH + H+ (R00631, EC 1.2.1.3). Catalysed by aldehyde dehydrogenase (NAD+): EKH55_4248, EKH55_5022, EKH55_5306.
- Oxidized rubredoxin => Reduced rubredoxin. 2 Reduced rubredoxin + NAD+ + H+ <=> 2 Oxidized rubredoxin + NADH (R02000, EC 1.18.1.3). Catalysed by 3-phenylpropionate/trans-cinnamate dioxygenase ferredoxin reductase component: EKH55_0401, EKH55_2065, EKH55_4515, EKH55_5689.

Name of this pathway: Fatty acid degradation - Sinorhizobium alkalisoli
KEGG pathway eak00071
Class: Metabolism > Lipid metabolism

Modules complete in this genome
- beta-Oxidation, acyl-CoA synthesis (M00086)
